A KEGG organism pathway
Organism: Gordonia polyisoprenivorans (Prokaryotes > Bacteria > Actinomycetota > Gordonia)
Genes are placed on KEGG's reference pathway by orthology. The organism may not use every step.

Interactions and regulation (reference wiring, genes placed by orthology)
- ptsI activates ptsH by phosphorylation.
- ptsH activates GPOL_c21150 [fruA] by phosphorylation.
- GPOL_c21160 [fruK] is linked to beta-D-Fructose 1,6-bisphosphate (relation type not given).

Genes
- ptsI (GPOL_c21180): phosphoenolpyruvate-protein phosphotransferase PtsI [K08483; EC 2.7.3.9]
- ptsH (GPOL_c21140): phosphocarrier protein HPr [K02784]
- GPOL_c21150: putative PTS fructose-specific enzyme IIABC [K02770; EC 2.7.1.202]
- GPOL_c21160: hexose kinase, 1-phosphofructokinase family [K00882; EC 2.7.1.56]

This pathway is Phosphotransferase system (PTS) - Gordonia polyisoprenivorans.
KEGG pathway gpo02060
Class: Environmental Information Processing > Membrane transport
